Molybdopterin biosynthesis in Edaphobacter aggregans

Class: Cofactor biosynthesis. Proteins placed by automatic annotation (unreviewed entries).

Member: molybdopterin adenylyltransferase (EC 2.7.7.75). Genes: EDE15_2105 (A0A3R9QHA6)
  molybdopterin + ATP + H(+) = adenylyl-molybdopterin + diphosphate [RHEA:31331]
Member: molybdopterin molybdotransferase (EC 2.10.1.1). Genes: EDE15_3593 (A0A3R9NVX4)
  adenylyl-molybdopterin + molybdate = Mo-molybdopterin + AMP + H(+) [RHEA:35047]
Member: GTP 3',8-cyclase (EC 4.1.99.22). Genes: moaA (EDE15_3403, A0A3R9R4P0)
  GTP + AH2 + S-adenosyl-L-methionine = (8S)-3',8-cyclo-7,8-dihydroguanosine 5'-triphosphate + 5'-deoxyadenosine + L-methionine + A + H(+) [RHEA:49576]
Member: cyclic pyranopterin monophosphate synthase (EC 4.6.1.17). Genes: EDE15_3591 (A0A3R9QBY0)
  (8S)-3',8-cyclo-7,8-dihydroguanosine 5'-triphosphate = cyclic pyranopterin phosphate + diphosphate [RHEA:49580]
